Carnitine biosynthesis in Microthyrium microscopicum

Class: Amine and polyamine biosynthesis. Proteins placed by automatic annotation (unreviewed entries).

Member: trimethyllysine dioxygenase (EC 1.14.11.8). Genes: BT63DRAFT_42529 (A0A6A6U173)
  N(6),N(6),N(6)-trimethyl-L-lysine + 2-oxoglutarate + O2 = (3S)-3-hydroxy-N(6),N(6),N(6)-trimethyl-L-lysine + succinate + CO2 [RHEA:14181]
